S-adenosyl-L-methionine biosynthesis in Alloscardovia theropitheci

Class: Amino-acid biosynthesis. Proteins placed by automatic annotation (unreviewed entries).

Sub-pathway: S-adenosyl-L-methionine from L-methionine
Step 1 of 1: methionine adenosyltransferase (EC 2.5.1.6). Genes: metK (EJ419_00495, A0A4R0QTP0)
  L-methionine + ATP + H2O = S-adenosyl-L-methionine + phosphate + diphosphate [RHEA:21080]
